Organism: Canis familiaris

Inferred computationally, by protein orthology, from the curated human pathway; names of forms and residue numbers follow that pathway's proteins.

Steps:

Step 1: FOXO4 binds ATXN3
Inputs: ATXN3 + FOXO4
Outputs: FOXO4:ATXN3
Takes place in: nucleoplasm
Where:
  FOXO4:ATXN3 = complex of ATXN3, FOXO4
PMID: 21536589, 29959858

Participating genes (2): ATXN3, FOXO4

These steps make up the pathway: FOXO-mediated transcription of oxidative stress, metabolic and neuronal genes
Reactome R-CFA-9615017

Part of: FOXO-mediated transcription

PMID: 27869526, 26523980, 27791111, 11779849, 29056338, 21389279, 10358014, 26700816, 24920680, 12239572, 16783365, 25007762, 24291305, 16840535, 27731402, 20921137, 22876196, 10913147, 24028821, 24167160, 10217147, 22511764, 15109499, 21536589, 21940782, 24040102, 16604086, 26052839, 12754525, 18612045, 27547294